Organism: Mus musculus (translated from human by orthology)

Regulation collected from pathway and interaction resources:
- Myc (Myc proto-oncogene protein) inhibits [this gene product] [SPIKE; PMID 17093053]
- Ar (Androgen receptor) regulates transcription of [this gene product] [HTRIdb; PMID 20610535]
- E2f4 (Transcription factor E2F4) regulates transcription of [this gene product] [HTRIdb; PMID 17531812]
- Binding partners, no direction known: Cep164 [IntAct, Lit-BM-17; PMID 22863007]; Chgb [HPRD, SPIKE; PMID 16169070]; Fhl2 [HuRI, IntAct; PMID 25416956, 31515488, 32296183]; Plekha5 [SPIKE; PMID 20936779]; Triml2 [HINT, IntAct; PMID 33961781, 32296183]

Target: Ccdc92
Identifier: Q8VDN4
Protein name: Coiled-coil domain-containing protein 92